L-arginine biosynthesis in Halalkalibacillus sediminis

Class: Amino-acid biosynthesis. Proteins placed by automatic annotation (unreviewed entries).

Sub-pathway: carbamoyl phosphate from bicarbonate
Step 1 of 1: carbamoyl-phosphate synthase (glutamine-hydrolyzing) (EC 6.3.5.5). Genes: carA (CEY16_02035, A0A2I0QYF5)
  hydrogencarbonate + L-glutamine + 2 ATP + H2O = carbamoyl phosphate + L-glutamate + 2 ADP + phosphate + 2 H(+) [RHEA:18633]
  L-glutamine + H2O = L-glutamate + NH4(+) [RHEA:15889]
Step 1 of 1: carbamoyl-phosphate synthase (glutamine-hydrolyzing) (EC 6.3.5.5); carbamoyl-phosphate synthase (ammonia) (EC 6.3.4.16). Genes: carB (CEY16_02040, A0A2I0QWT2)
  hydrogencarbonate + L-glutamine + 2 ATP + H2O = carbamoyl phosphate + L-glutamate + 2 ADP + phosphate + 2 H(+) [RHEA:18633]
  hydrogencarbonate + NH4(+) + 2 ATP = carbamoyl phosphate + 2 ADP + phosphate + 2 H(+) [RHEA:18029]

Sub-pathway: L-arginine from L-ornithine and carbamoyl phosphate
Step 2 of 3: argininosuccinate synthase (EC 6.3.4.5). Genes: argG (CEY16_11405, A0A2I0QSL8)
  L-citrulline + L-aspartate + ATP = 2-(N(omega)-L-arginino)succinate + AMP + diphosphate + H(+) [RHEA:10932]
Step 3 of 3: argininosuccinate lyase (EC 4.3.2.1). Genes: argH (CEY16_11400, A0A2I0QSL1)
  2-(N(omega)-L-arginino)succinate = fumarate + L-arginine [RHEA:24020]

Not placed at a step:
Other members. Genes: argR (CEY16_04115, A0A2I0QXB3)
